Palmitate Biosynthesis (SMP0390258)

Organism: Dialister invisus DSM 15470
Category: Metabolite Pathway / Metabolic
Propagated by homology from SMP0000818

Reactions among these elements:
1. 3-oxo-myristoyl-[acp]  + Hydrogen Ion + NADPH => NADP + (3R)-3-hydroxymyristoyl-[acp] ; enzyme: 3-oxoacyl-[acyl-carrier-protein] reductase
2. acetoacetyl-[acp]  + Hydrogen Ion + NADPH => NADP + (R)-3-hydroxybutanoyl-[acp]; enzyme: 3-oxoacyl-[acyl-carrier-protein] reductase
3. 3-oxo-dodecanoyl-[acp]  + Hydrogen Ion + NADPH => NADP + (R)-3-hydroxydodecanoyl-[acp] ; enzyme: 3-oxoacyl-[acyl-carrier-protein] reductase
4. 3-oxo-hexanoyl-[acp]  + Hydrogen Ion + NADPH => (R)-3-hydroxyhexanoyl-[acp]  + NADP; enzyme: 3-oxoacyl-[acyl-carrier-protein] reductase
5. 3-oxo-octanoyl-[acp]  + Hydrogen Ion + NADPH => NADP + (R)-3-hydroxyoctanoyl-[acp] ; enzyme: 3-oxoacyl-[acyl-carrier-protein] reductase
6. 3-oxo-palmitoyl-[acp]  + Hydrogen Ion + NADPH => NADP + (R)-3-hydroxypalmitoyl-[acp] ; enzyme: 3-oxoacyl-[acyl-carrier-protein] reductase
7. 3-oxo-decanoyl-[acp]  + Hydrogen Ion + NADPH => NADP + an (R)-3-hydroxydecanoyl-[acp] ; enzyme: 3-oxoacyl-[acyl-carrier-protein] reductase

Proteins:
Pyruvate carboxylase; Decarboxylase ; Malonyl CoA-acyl carrier protein transacylase; 3-oxoacyl-[acyl-carrier-protein] reductase; 3-hydroxyacyl-[acyl-carrier-protein] dehydratase FabZ; 3-oxoacyl-[acyl-carrier-protein] synthase 2; Pyruvate dehydrogenase

Genes in the diagram:
pyc, GCWU000321_01336, GCWU000321_01029, gcdC, fabD, fabH, fabG, fabZ, fabF

Compounds and other labels in the diagram:
(3R)-3-hydroxymyristoyl-[acp] ; (R)-3-hydroxybutanoyl-[acp]; (R)-3-hydroxydodecanoyl-[acp] ; (R)-3-hydroxyhexanoyl-[acp] ; (R)-3-hydroxyoctanoyl-[acp] ; (R)-3-hydroxypalmitoyl-[acp] ; 3-oxo-decanoyl-[acp] ; 3-oxo-dodecanoyl-[acp] ; 3-oxo-hexanoyl-[acp] ; 3-oxo-myristoyl-[acp] ; 3-oxo-octanoyl-[acp] ; 3-oxo-palmitoyl-[acp]; acetoacetyl-[acp]; Acetyl-CoA; a holo-[acyl-carrier protein]; a malonyl-[acp]; an (R)-3-hydroxydecanoyl-[acp] ; a trans-Δ2-decenoyl-[acp] ; butyryl-[acp] ; crotonyl-[acp] ; decanoyl-[acp] ; Dodecanoic acid; dodecanoyl-[acp] ; Glutaconyl-CoA; hexanoyl-[acyl-carrier-protein] ; Lipoic Acid; Malonyl-CoA;  myristoyl-[acp]; NAD; NADH; NAD  H+; NADP; NADPH; Octanoyl-[acyl-carrier protein]; Palmitic acid; palmitoyl-[acp]; Protein; trans dodec-2-enoyl-[acp]; trans hex-2-enoyl-[acp]; trans hexadecenoyl-[acp];  trans oct-2-enoyl-[acp] ; trans tetradec-2-enoyl-[acp]

Description:
Palmitate is synthesized by stepwise condensation of C2 units to a growing acyl chain. Each elongation cycle results in the addition of two carbons to the acyl chain, and consists of four separate reactions. The pathway starts with acetyl-CoA interacting with hydrogen carbonate through an ATP driven acetyl-CoA carboxylase resulting in a phosphate, an ADP , a hydrogen ion and a malonyl-CoA. The latter compound interacts with a holo-[acp] through a malonyl-CoA-ACP transacylase resulting in a CoA and a malonyl-[acp]. This compound interacts with hydrogen ion, acetyl-CoA through a KASIII resulting in a CoA, carbon dioxide and an acetoacetyl-[acp]. The latter compound interacts with a hydrogen ion through a NADPH driven 3-oxoacyl-[acyl-carrier-protein] reductase resulting in an NADP and a (R) 3-Hydroxybutanoyl-[acp](1). This compound is then dehydrated by a 3-hydroxyacyl-[acyl-carrier-protein] dehydratase resulting in the release of water and a crotonyl-[acp](2). The crotonyl-[acp] interacts with a hydrogen ion through a NADH enoyl-[acyl-carrier-protein] reductase(NAD) resulting in NAD and a butyryl-[acp](3). The butyryl-[acp] interacts with a hydrogen ion, a malonyl-[acp] through a KASI resulting in a holo-[acp],carbon dioxide and a 3-oxo-hexanoyl-[acp](4). The 3-oxo-hexanoyl-[acp] interacts with a hydrogen ion through a NADPH driven 3-oxoacyl-[acyl-carrier-protein] reductase resulting in an NADP and a (R) 3-Hydroxyhexanoyl-[acp](1). This compound is then dehydrated by a 3-hydroxyacyl-[acyl-carrier-protein] dehydratase resulting in the release of water and a trans hex-2-enoyl-[acp](2). The trans hex-2-enoyl-[acp] interacts with a hydrogen ion through a NADH enoyl-[acyl-carrier-protein] reductase(NAD) resulting in NAD and a hexanoyl-[acp](3). The hexanoyl-[acp] interacts with a hydrogen ion, a malonyl-[acp] through a KASI resulting in a holo-[acp],carbon dioxide and a 3-oxo-octanoyl-[acp](4). The 3-oxo-octanoyl-[acp] interacts with a hydrogen ion through a NADPH driven 3-oxoacyl-[acyl-carrier-protein] reductase resulting in an NADP and a (R) 3-Hydroxyoctanoyl-[acp](1). This compound is then dehydrated by a 3-hydroxyacyl-[acyl-carrier-protein] dehydratase resulting in the release of water and a trans oct-2-enoyl-[acp](2). The trans oct-2-enoyl-[acp] interacts with a hydrogen ion through a NADH enoyl-[acyl-carrier-protein] reductase(NAD) resulting in NAD and a octanoyl-[acp](3). The octanoyl-[acp] interacts with a hydrogen ion, a malonyl-[acp] through a KASI resulting in a holo-[acp],carbon dioxide and a 3-oxo-decanoyl-[acp](4). The 3-oxo-decanoyl-[acp] interacts with a hydrogen ion through a NADPH driven 3-oxoacyl-[acyl-carrier-protein] reductase resulting in an NADP and a (R) 3-Hydroxydecanoyl-[acp](1). This compound is then dehydrated by a 3-hydroxyacyl-[acyl-carrier-protein] dehydratase resulting in the release of water and a trans-delta2-decenoyl-[acp](2). The a trans-delta2-decenoyl-[acp] interacts with a hydrogen ion through a NADH enoyl-[acyl-carrier-protein] reductase(NAD) resulting in NAD and a decanoyl-[acp](3). The decanoyl-[acp] interacts with a malonyl-[acp] through a KASI resulting in a holo-[acp],carbon dioxide and a 3-oxo-dodecanoyl-[acp](4). The 3-oxo-dodecanoyl-[acp ]interacts with a hydrogen ion through a NADPH driven 3-oxoacyl-[acyl-carrier-protein] reductase resulting in an NADP and a (R) 3-Hydroxydodecanoyl-[acp](1). This compound is then dehydrated by a 3-hydroxyacyl-[acyl-carrier-protein] dehydratase resulting in the release of water and a trans dodec-2-enoyl-[acp](2). The trans dodec-2-enoyl-[acp] interacts with a hydrogen ion through a NADH enoyl-[acyl-carrier-protein] reductase(NAD) resulting in NAD and a dodecanoyl-[acp](3). This compound can either react with water spontaneously resulting in a hydrogen ion, a holo-[acp] and a dodecanoic acid or it interacts with a hydrogen ion, a malonyl-[acp] through a KASI resulting in a holo-[acp],carbon dioxide and a 3-oxo-myristoyl-[acp](4). The 3-oxo-myristoyl-[acp] interacts with a hydrogen ion through a NADPH driven 3-oxoacyl-[acyl-carrier-protein] reductase resulting in an NADP and a (3R) 3-Hydroxymyristoyl-[acp](1). This compound is then dehydrated by a 3-hydroxyacyl-[acyl-carrier-protein] dehydratase resulting in the release of water and a trans tetradec-2-enoyl-[acp](2). This compound interacts with a hydrogen ion, through a NADH-driven KASI resulting in a NAD and a myristoyl-[acp]. Myristoyl-[acp] with a hydrogen ion, a malonyl-[acp] through a KASI resulting in a holo-[acp],carbon dioxide and a 3-oxo-palmitoyl-[acp](4). The 3-oxo-palmitoyl-[acp] interacts with a hydrogen ion through a NADPH driven 3-oxoacyl-[acyl-carrier-protein] reductase resulting in an NADP and a (3R) 3-Hydroxypalmitoyl-[acp](1). This compound is then dehydrated by a 3-hydroxyacyl-[acyl-carrier-protein] dehydratase resulting in the release of water and a trans hexadecenoyl-[acp](2). The trans hexadecenoyl-[acp] interacts with a hydrogen ion through a NADH enoyl-[acyl-carrier-protein] reductase(NAD) resulting in NAD and a palmitoyl-[acp](3). Palmitoyl then reacts with water spontaneously resulting in a hydrogen ion, a holo-[acp] and palmitic acid. No integral membrane protein required for long chain fatty acid uptake has been identified in E. coli. The transport of long chain fatty acids across the cytoplasmic membrane is dependent on fatty acyl-CoA synthetase. An energised membrane is necessary for fatty acid transport and it has been suggested that uncharged fatty acids flip across the inner membrane by diffusion.